# Cell wall organisation > pectin > homogalacturonan > biosynthesis

Organism: Cucumis sativus L.
Source: MapMan bin assignment (PLAZA 5.0)

Cell wall organisation > pectin > homogalacturonan > biosynthesis > GAUT1:GAUT7 galacturonosyltransferase heterodimer (2):
CsaV3_4G013490 CsaV3_6G006000

Cell wall organisation > pectin > homogalacturonan > biosynthesis > methyltransferase (QUA) (1):
CsaV3_3G009210

Cell wall organisation > pectin > homogalacturonan > biosynthesis > methyltransferase (CGR) (4):
- CsaV3_7G007540
- CsaV3_4G014570
- CsaV3_5G037120
- CsaV3_6G044390

Identifier: 21.3.1.1
Parent bin: Cell wall organisation > pectin > homogalacturonan
Child terms with annotated genes: Cell wall organisation > pectin > homogalacturonan > biosynthesis > GAUT1:GAUT7 galacturonosyltransferase heterodimer (2); Cell wall organisation > pectin > homogalacturonan > biosynthesis > methyltransferase (QUA) (1); Cell wall organisation > pectin > homogalacturonan > biosynthesis > methyltransferase (CGR) (4)
